One subsystem of ecModel_batch_curated (Yeast-Species-GEMs, ec_Komagataella_pastoris_GEM), a genome-scale metabolic model of Komagataella pastoris: 867 reactions and 38 genes (part 1 of 7).

reaction | equation | compartment | EC | gene rule | PMID
ethanolamine kinase | ATP + ethanolamine → ADP + H+ + O-phosphoethanolamine | cytoplasm | 2.7.1.32, 2.7.1.82 | CKI1 or Komagataella_pastoris@Seq_2433 | -
phosphoethanolamine cytidyltransferase | CTP + H+ + O-phosphoethanolamine → CDP-ethanolamine + diphosphate | cytoplasm | 2.7.7.14 | ECT1 | -
glycerol-3-phosphate dehydrogenase (NAD) | dihydroxyacetone phosphate + H+ + NADH → glycerol 3-phosphate + NAD | cytoplasm | 1.1.1.8 | GPD2 | -
glycerophosphodiester phosphodiesterase (glycerophosphocholine) | H2O + sn-glycero-3-phosphocholine → choline + glycerol 3-phosphate + H+ | cytoplasm | 3.1.4.46 | GDE1 | -
choline kinase | ATP + choline → ADP + choline phosphate + H+ | cytoplasm | 2.7.1.32 | CKI1 | -
choline phosphate cytididyltransferase | choline phosphate + CTP + H+ → CDP-choline + diphosphate | cytoplasm | 2.7.7.15 | PCT1 | -
glycerol-3-phosphate acyltransferase (16:0), ER membrane | palmitoyl-CoA + glycerol 3-phosphate → CoA + 1-acyl-sn-glycerol 3-phosphate (16:0) | endoplasmic reticulum membrane | 2.3.1.15, 2.3.1.42 | SCT1 or GPT2 | -
1-acyl-sn-glycerol-3-phosphate acyltransferase (1-16:0, 2-16:1), ER membrane | palmitoleoyl-CoA(4-) + 1-acyl-sn-glycerol 3-phosphate (16:0) → CoA + phosphatidate (1-16:0, 2-16:1) | endoplasmic reticulum membrane | 2.3.1.23, 2.3.1.51 | ALE1 | -
PA phosphatase (1-16:0, 2-16:1), ER membrane | H2O + phosphatidate (1-16:0, 2-16:1) → phosphate + diglyceride (1-16:0, 2-16:1) | endoplasmic reticulum membrane | 3.1.3.4 | PAH1 | -
DAG kinase (1-16:0, 2-16:1), ER membrane | diglyceride (1-16:0, 2-16:1) + CTP → H+ + phosphatidate (1-16:0, 2-16:1) + CDP | endoplasmic reticulum membrane | 2.7.1.174 | DGK1 | -
CDP-diacylglycerol synthase (1-16:0, 2-16:1), ER membrane (No1) | H+ [endoplasmic reticulum membrane] + phosphatidate (1-16:0, 2-16:1) [endoplasmic reticulum membrane] + CTP [endoplasmic reticulum membrane] + 3.1141e-05 prot_C4R316 [cytoplasm] → diphosphate [endoplasmic reticulum membrane] + CDP-diacylglycerol (1-16:0, 2-16:1) [endoplasmic reticulum membrane] | several | - | CDS1 | -
PS synthase (1-16:0, 2-16:1), ER membrane (No1) | CDP-diacylglycerol (1-16:0, 2-16:1) [endoplasmic reticulum membrane] + L-serine [endoplasmic reticulum membrane] + 8.547e-07 prot_C4QX25 [cytoplasm] → H+ [endoplasmic reticulum membrane] + CMP [endoplasmic reticulum membrane] + phosphatidyl-L-serine (1-16:0, 2-16:1) [endoplasmic reticulum membrane] | several | - | CHO1 | -
CDP-diacylglycerol synthase (1-16:0, 2-16:1), ER membrane (reversible) (No1) | diphosphate [endoplasmic reticulum membrane] + CDP-diacylglycerol (1-16:0, 2-16:1) [endoplasmic reticulum membrane] + 3.1141e-05 prot_C4R316 [cytoplasm] → H+ [endoplasmic reticulum membrane] + phosphatidate (1-16:0, 2-16:1) [endoplasmic reticulum membrane] + CTP [endoplasmic reticulum membrane] | several | - | CDS1 | -
DAG kinase (1-16:1, 2-16:1), ER membrane | diglyceride (1-16:1, 2-16:1) + CTP → H+ + phosphatidate (1-16:1, 2-16:1) + CDP | endoplasmic reticulum membrane | 2.7.1.174 | DGK1 | -
PA phosphatase (1-16:1, 2-16:1), ER membrane | H2O + phosphatidate (1-16:1, 2-16:1) → phosphate + diglyceride (1-16:1, 2-16:1) | endoplasmic reticulum membrane | 3.1.3.4 | PAH1 | -
ethanolaminephosphotransferase (1-16:1, 2-16:1), ER membrane | diglyceride (1-16:1, 2-16:1) + CDP-ethanolamine → H+ + CMP + phosphatidylethanolamine (1-16:1, 2-16:1) | endoplasmic reticulum membrane | 2.7.8.1, 2.7.8.2 | EPT1 | -
PE methyltransferase (1-16:1, 2-16:1), ER membrane (arm) | S-adenosyl-L-methionine + phosphatidylethanolamine (1-16:1, 2-16:1) → pmet_r_2489 | endoplasmic reticulum membrane | - | CHO2 or OPI3 | -
PE methyltransferase (1-16:1, 2-16:1), ER membrane (No1) | 9.7012e-06 prot_C4QXE9 [cytoplasm] + pmet_r_2489 [endoplasmic reticulum membrane] → H+ [endoplasmic reticulum membrane] + S-adenosyl-L-homocysteine [endoplasmic reticulum membrane] + phosphatidyl-N-methylethanolamine (1-16:1, 2-16:1) [endoplasmic reticulum membrane] | several | - | CHO2 | -
phosphatidyl-N-methylethanolamine methyltransferase (1-16:1, 2-16:1), ER membrane (No1) | S-adenosyl-L-methionine [endoplasmic reticulum membrane] + phosphatidyl-N-methylethanolamine (1-16:1, 2-16:1) [endoplasmic reticulum membrane] + 1.3623e-06 prot_C4R5S7 [cytoplasm] → H+ [endoplasmic reticulum membrane] + S-adenosyl-L-homocysteine [endoplasmic reticulum membrane] + phosphatidyl-N,N-dimethylethanolamine (1-16:1, 2-16:1) [endoplasmic reticulum membrane] | several | - | OPI3 | -
phosphatidyl-N,N-dimethylethanolamine methyltransferase (1-16:1, 2-16:1), ER membrane (No1) | S-adenosyl-L-methionine [endoplasmic reticulum membrane] + phosphatidyl-N,N-dimethylethanolamine (1-16:1, 2-16:1) [endoplasmic reticulum membrane] + 1.3623e-06 prot_C4R5S7 [cytoplasm] → H+ [endoplasmic reticulum membrane] + S-adenosyl-L-homocysteine [endoplasmic reticulum membrane] + phosphatidylcholine (1-16:1, 2-16:1) [endoplasmic reticulum membrane] | several | - | OPI3 | -
PC phospholipase B (1-16:1, 2-16:1), ER membrane (No1) | H2O [endoplasmic reticulum membrane] + phosphatidylcholine (1-16:1, 2-16:1) [endoplasmic reticulum membrane] + 1.4065e-07 prot_C4QVT9 [cytoplasm] → H+ [endoplasmic reticulum membrane] + palmitoleate [endoplasmic reticulum membrane] + 1-acylglycerophosphocholine (16:1) [endoplasmic reticulum membrane] | several | - | NTE1 | -
LPC phospholipase B (16:1), ER membrane (No1) | H2O [endoplasmic reticulum membrane] + 1-acylglycerophosphocholine (16:1) [endoplasmic reticulum membrane] + 1.4065e-07 prot_C4QVT9 [cytoplasm] → H+ [endoplasmic reticulum membrane] + palmitoleate [endoplasmic reticulum membrane] + sn-glycero-3-phosphocholine [endoplasmic reticulum membrane] | several | - | NTE1 | -
PE methyltransferase (1-16:1, 2-16:1), ER membrane (No2) | 1.3623e-06 prot_C4R5S7 [cytoplasm] + pmet_r_2489 [endoplasmic reticulum membrane] → H+ [endoplasmic reticulum membrane] + S-adenosyl-L-homocysteine [endoplasmic reticulum membrane] + phosphatidyl-N-methylethanolamine (1-16:1, 2-16:1) [endoplasmic reticulum membrane] | several | - | OPI3 | -
cholinephosphotransferase (1-16:1, 2-16:1), ER membrane | diglyceride (1-16:1, 2-16:1) + CDP-choline → H+ + CMP + phosphatidylcholine (1-16:1, 2-16:1) | endoplasmic reticulum membrane | 2.7.8.1, 2.7.8.2 | EPT1 or CPT1 | -
CDP-diacylglycerol synthase (1-16:1, 2-16:1), ER membrane (No1) | H+ [endoplasmic reticulum membrane] + phosphatidate (1-16:1, 2-16:1) [endoplasmic reticulum membrane] + CTP [endoplasmic reticulum membrane] + 3.1141e-05 prot_C4R316 [cytoplasm] → diphosphate [endoplasmic reticulum membrane] + CDP-diacylglycerol (1-16:1, 2-16:1) [endoplasmic reticulum membrane] | several | - | CDS1 | -
PS synthase (1-16:1, 2-16:1), ER membrane (No1) | CDP-diacylglycerol (1-16:1, 2-16:1) [endoplasmic reticulum membrane] + L-serine [endoplasmic reticulum membrane] + 8.547e-07 prot_C4QX25 [cytoplasm] → H+ [endoplasmic reticulum membrane] + CMP [endoplasmic reticulum membrane] + phosphatidyl-L-serine (1-16:1, 2-16:1) [endoplasmic reticulum membrane] | several | - | CHO1 | -
CDP-diacylglycerol synthase (1-16:1, 2-16:1), ER membrane (reversible) (No1) | diphosphate [endoplasmic reticulum membrane] + CDP-diacylglycerol (1-16:1, 2-16:1) [endoplasmic reticulum membrane] + 3.1141e-05 prot_C4R316 [cytoplasm] → H+ [endoplasmic reticulum membrane] + phosphatidate (1-16:1, 2-16:1) [endoplasmic reticulum membrane] + CTP [endoplasmic reticulum membrane] | several | - | CDS1 | -
DAG kinase (1-18:0, 2-16:1), ER membrane | diglyceride (1-18:0, 2-16:1) + CTP → H+ + phosphatidate (1-18:0, 2-16:1) + CDP | endoplasmic reticulum membrane | 2.7.1.174 | DGK1 | -
PA phosphatase (1-18:0, 2-16:1), ER membrane | H2O + phosphatidate (1-18:0, 2-16:1) → phosphate + diglyceride (1-18:0, 2-16:1) | endoplasmic reticulum membrane | 3.1.3.4 | PAH1 | -
ethanolaminephosphotransferase (1-18:0, 2-16:1), ER membrane | diglyceride (1-18:0, 2-16:1) + CDP-ethanolamine → H+ + CMP + phosphatidylethanolamine (1-18:0, 2-16:1) | endoplasmic reticulum membrane | 2.7.8.1, 2.7.8.2 | EPT1 | -
PE methyltransferase (1-18:0, 2-16:1), ER membrane (arm) | S-adenosyl-L-methionine + phosphatidylethanolamine (1-18:0, 2-16:1) → pmet_r_2490 | endoplasmic reticulum membrane | - | CHO2 or OPI3 | -
PE methyltransferase (1-18:0, 2-16:1), ER membrane (No1) | 9.7012e-06 prot_C4QXE9 [cytoplasm] + pmet_r_2490 [endoplasmic reticulum membrane] → H+ [endoplasmic reticulum membrane] + S-adenosyl-L-homocysteine [endoplasmic reticulum membrane] + phosphatidyl-N-methylethanolamine (1-18:0, 2-16:1) [endoplasmic reticulum membrane] | several | - | CHO2 | -
phosphatidyl-N-methylethanolamine methyltransferase (1-18:0, 2-16:1), ER membrane (No1) | S-adenosyl-L-methionine [endoplasmic reticulum membrane] + phosphatidyl-N-methylethanolamine (1-18:0, 2-16:1) [endoplasmic reticulum membrane] + 1.3623e-06 prot_C4R5S7 [cytoplasm] → H+ [endoplasmic reticulum membrane] + S-adenosyl-L-homocysteine [endoplasmic reticulum membrane] + phosphatidyl-N,N-dimethylethanolamine (1-18:0, 2-16:1) [endoplasmic reticulum membrane] | several | - | OPI3 | -
phosphatidyl-N,N-dimethylethanolamine methyltransferase (1-18:0, 2-16:1), ER membrane (No1) | S-adenosyl-L-methionine [endoplasmic reticulum membrane] + phosphatidyl-N,N-dimethylethanolamine (1-18:0, 2-16:1) [endoplasmic reticulum membrane] + 1.3623e-06 prot_C4R5S7 [cytoplasm] → H+ [endoplasmic reticulum membrane] + S-adenosyl-L-homocysteine [endoplasmic reticulum membrane] + phosphatidylcholine (1-18:0, 2-16:1) [endoplasmic reticulum membrane] | several | - | OPI3 | -
PC phospholipase B (1-18:0, 2-16:1), ER membrane (No1) | H2O [endoplasmic reticulum membrane] + phosphatidylcholine (1-18:0, 2-16:1) [endoplasmic reticulum membrane] + 1.4065e-07 prot_C4QVT9 [cytoplasm] → H+ [endoplasmic reticulum membrane] + palmitoleate [endoplasmic reticulum membrane] + 1-acylglycerophosphocholine (18:0) [endoplasmic reticulum membrane] | several | - | NTE1 | -
LPC phospholipase B (18:0), ER membrane (No1) | H2O [endoplasmic reticulum membrane] + 1-acylglycerophosphocholine (18:0) [endoplasmic reticulum membrane] + 1.4065e-07 prot_C4QVT9 [cytoplasm] → H+ [endoplasmic reticulum membrane] + stearate [endoplasmic reticulum membrane] + sn-glycero-3-phosphocholine [endoplasmic reticulum membrane] | several | - | NTE1 | -
PE methyltransferase (1-18:0, 2-16:1), ER membrane (No2) | 1.3623e-06 prot_C4R5S7 [cytoplasm] + pmet_r_2490 [endoplasmic reticulum membrane] → H+ [endoplasmic reticulum membrane] + S-adenosyl-L-homocysteine [endoplasmic reticulum membrane] + phosphatidyl-N-methylethanolamine (1-18:0, 2-16:1) [endoplasmic reticulum membrane] | several | - | OPI3 | -
cholinephosphotransferase (1-18:0, 2-16:1), ER membrane | diglyceride (1-18:0, 2-16:1) + CDP-choline → H+ + CMP + phosphatidylcholine (1-18:0, 2-16:1) | endoplasmic reticulum membrane | 2.7.8.1, 2.7.8.2 | EPT1 or CPT1 | -
CDP-diacylglycerol synthase (1-18:0, 2-16:1), ER membrane (No1) | H+ [endoplasmic reticulum membrane] + phosphatidate (1-18:0, 2-16:1) [endoplasmic reticulum membrane] + CTP [endoplasmic reticulum membrane] + 3.1141e-05 prot_C4R316 [cytoplasm] → diphosphate [endoplasmic reticulum membrane] + CDP-diacylglycerol (1-18:0, 2-16:1) [endoplasmic reticulum membrane] | several | - | CDS1 | -
PS synthase (1-18:0, 2-16:1), ER membrane (No1) | CDP-diacylglycerol (1-18:0, 2-16:1) [endoplasmic reticulum membrane] + L-serine [endoplasmic reticulum membrane] + 8.547e-07 prot_C4QX25 [cytoplasm] → H+ [endoplasmic reticulum membrane] + CMP [endoplasmic reticulum membrane] + phosphatidyl-L-serine (1-18:0, 2-16:1) [endoplasmic reticulum membrane] | several | - | CHO1 | -
CDP-diacylglycerol synthase (1-18:0, 2-16:1), ER membrane (reversible) (No1) | diphosphate [endoplasmic reticulum membrane] + CDP-diacylglycerol (1-18:0, 2-16:1) [endoplasmic reticulum membrane] + 3.1141e-05 prot_C4R316 [cytoplasm] → H+ [endoplasmic reticulum membrane] + phosphatidate (1-18:0, 2-16:1) [endoplasmic reticulum membrane] + CTP [endoplasmic reticulum membrane] | several | - | CDS1 | -
DAG kinase (1-18:1, 2-16:1), ER membrane | diglyceride (1-18:1, 2-16:1) + CTP → H+ + phosphatidate (1-18:1, 2-16:1) + CDP | endoplasmic reticulum membrane | 2.7.1.174 | DGK1 | -
PA phosphatase (1-18:1, 2-16:1), ER membrane | H2O + phosphatidate (1-18:1, 2-16:1) → phosphate + diglyceride (1-18:1, 2-16:1) | endoplasmic reticulum membrane | 3.1.3.4 | PAH1 | -
ethanolaminephosphotransferase (1-18:1, 2-16:1), ER membrane | diglyceride (1-18:1, 2-16:1) + CDP-ethanolamine → H+ + CMP + phosphatidylethanolamine (1-18:1, 2-16:1) | endoplasmic reticulum membrane | 2.7.8.1, 2.7.8.2 | EPT1 | -
PE methyltransferase (1-18:1, 2-16:1), ER membrane (arm) | S-adenosyl-L-methionine + phosphatidylethanolamine (1-18:1, 2-16:1) → pmet_r_2491 | endoplasmic reticulum membrane | - | CHO2 or OPI3 | -
PE methyltransferase (1-18:1, 2-16:1), ER membrane (No1) | 9.7012e-06 prot_C4QXE9 [cytoplasm] + pmet_r_2491 [endoplasmic reticulum membrane] → H+ [endoplasmic reticulum membrane] + S-adenosyl-L-homocysteine [endoplasmic reticulum membrane] + phosphatidyl-N-methylethanolamine (1-18:1, 2-16:1) [endoplasmic reticulum membrane] | several | - | CHO2 | -
phosphatidyl-N-methylethanolamine methyltransferase (1-18:1, 2-16:1), ER membrane (No1) | S-adenosyl-L-methionine [endoplasmic reticulum membrane] + phosphatidyl-N-methylethanolamine (1-18:1, 2-16:1) [endoplasmic reticulum membrane] + 1.3623e-06 prot_C4R5S7 [cytoplasm] → H+ [endoplasmic reticulum membrane] + S-adenosyl-L-homocysteine [endoplasmic reticulum membrane] + phosphatidyl-N,N-dimethylethanolamine (1-18:1, 2-16:1) [endoplasmic reticulum membrane] | several | - | OPI3 | -
phosphatidyl-N,N-dimethylethanolamine methyltransferase (1-18:1, 2-16:1), ER membrane (No1) | S-adenosyl-L-methionine [endoplasmic reticulum membrane] + phosphatidyl-N,N-dimethylethanolamine (1-18:1, 2-16:1) [endoplasmic reticulum membrane] + 1.3623e-06 prot_C4R5S7 [cytoplasm] → H+ [endoplasmic reticulum membrane] + S-adenosyl-L-homocysteine [endoplasmic reticulum membrane] + phosphatidylcholine (1-18:1, 2-16:1) [endoplasmic reticulum membrane] | several | - | OPI3 | -
PC phospholipase B (1-18:1, 2-16:1), ER membrane (No1) | H2O [endoplasmic reticulum membrane] + phosphatidylcholine (1-18:1, 2-16:1) [endoplasmic reticulum membrane] + 1.4065e-07 prot_C4QVT9 [cytoplasm] → H+ [endoplasmic reticulum membrane] + palmitoleate [endoplasmic reticulum membrane] + 1-acylglycerophosphocholine (18:1) [endoplasmic reticulum membrane] | several | - | NTE1 | -
LPC phospholipase B (18:1), ER membrane (No1) | H2O [endoplasmic reticulum membrane] + 1-acylglycerophosphocholine (18:1) [endoplasmic reticulum membrane] + 1.4065e-07 prot_C4QVT9 [cytoplasm] → H+ [endoplasmic reticulum membrane] + oleate [endoplasmic reticulum membrane] + sn-glycero-3-phosphocholine [endoplasmic reticulum membrane] | several | - | NTE1 | -
PE methyltransferase (1-18:1, 2-16:1), ER membrane (No2) | 1.3623e-06 prot_C4R5S7 [cytoplasm] + pmet_r_2491 [endoplasmic reticulum membrane] → H+ [endoplasmic reticulum membrane] + S-adenosyl-L-homocysteine [endoplasmic reticulum membrane] + phosphatidyl-N-methylethanolamine (1-18:1, 2-16:1) [endoplasmic reticulum membrane] | several | - | OPI3 | -
cholinephosphotransferase (1-18:1, 2-16:1), ER membrane | diglyceride (1-18:1, 2-16:1) + CDP-choline → H+ + CMP + phosphatidylcholine (1-18:1, 2-16:1) | endoplasmic reticulum membrane | 2.7.8.1, 2.7.8.2 | EPT1 or CPT1 | -
CDP-diacylglycerol synthase (1-18:1, 2-16:1), ER membrane (No1) | H+ [endoplasmic reticulum membrane] + phosphatidate (1-18:1, 2-16:1) [endoplasmic reticulum membrane] + CTP [endoplasmic reticulum membrane] + 3.1141e-05 prot_C4R316 [cytoplasm] → diphosphate [endoplasmic reticulum membrane] + CDP-diacylglycerol (1-18:1, 2-16:1) [endoplasmic reticulum membrane] | several | - | CDS1 | -
PS synthase (1-18:1, 2-16:1), ER membrane (No1) | CDP-diacylglycerol (1-18:1, 2-16:1) [endoplasmic reticulum membrane] + L-serine [endoplasmic reticulum membrane] + 8.547e-07 prot_C4QX25 [cytoplasm] → H+ [endoplasmic reticulum membrane] + CMP [endoplasmic reticulum membrane] + phosphatidyl-L-serine (1-18:1, 2-16:1) [endoplasmic reticulum membrane] | several | - | CHO1 | -
CDP-diacylglycerol synthase (1-18:1, 2-16:1), ER membrane (reversible) (No1) | diphosphate [endoplasmic reticulum membrane] + CDP-diacylglycerol (1-18:1, 2-16:1) [endoplasmic reticulum membrane] + 3.1141e-05 prot_C4R316 [cytoplasm] → H+ [endoplasmic reticulum membrane] + phosphatidate (1-18:1, 2-16:1) [endoplasmic reticulum membrane] + CTP [endoplasmic reticulum membrane] | several | - | CDS1 | -
DAG kinase (1-16:0, 2-18:1), ER membrane | diglyceride (1-16:0, 2-18:1) + CTP → H+ + phosphatidate (1-16:0, 2-18:1) + CDP | endoplasmic reticulum membrane | 2.7.1.174 | DGK1 | -
PA phosphatase (1-16:0, 2-18:1), ER membrane | H2O + phosphatidate (1-16:0, 2-18:1) → phosphate + diglyceride (1-16:0, 2-18:1) | endoplasmic reticulum membrane | 3.1.3.4 | PAH1 | -
ethanolaminephosphotransferase (1-16:0, 2-18:1), ER membrane | diglyceride (1-16:0, 2-18:1) + CDP-ethanolamine → H+ + CMP + phosphatidylethanolamine (1-16:0, 2-18:1) | endoplasmic reticulum membrane | 2.7.8.1, 2.7.8.2 | EPT1 | -
PE methyltransferase (1-16:0, 2-18:1), ER membrane (arm) | S-adenosyl-L-methionine + phosphatidylethanolamine (1-16:0, 2-18:1) → pmet_r_2492 | endoplasmic reticulum membrane | - | CHO2 or OPI3 | -
PE methyltransferase (1-16:0, 2-18:1), ER membrane (No1) | 9.7012e-06 prot_C4QXE9 [cytoplasm] + pmet_r_2492 [endoplasmic reticulum membrane] → H+ [endoplasmic reticulum membrane] + S-adenosyl-L-homocysteine [endoplasmic reticulum membrane] + phosphatidyl-N-methylethanolamine (1-16:0, 2-18:1) [endoplasmic reticulum membrane] | several | - | CHO2 | -
phosphatidyl-N-methylethanolamine methyltransferase (1-16:0, 2-18:1), ER membrane (No1) | S-adenosyl-L-methionine [endoplasmic reticulum membrane] + phosphatidyl-N-methylethanolamine (1-16:0, 2-18:1) [endoplasmic reticulum membrane] + 1.3623e-06 prot_C4R5S7 [cytoplasm] → H+ [endoplasmic reticulum membrane] + S-adenosyl-L-homocysteine [endoplasmic reticulum membrane] + phosphatidyl-N,N-dimethylethanolamine (1-16:0, 2-18:1) [endoplasmic reticulum membrane] | several | - | OPI3 | -
phosphatidyl-N,N-dimethylethanolamine methyltransferase (1-16:0, 2-18:1), ER membrane (No1) | S-adenosyl-L-methionine [endoplasmic reticulum membrane] + phosphatidyl-N,N-dimethylethanolamine (1-16:0, 2-18:1) [endoplasmic reticulum membrane] + 1.3623e-06 prot_C4R5S7 [cytoplasm] → H+ [endoplasmic reticulum membrane] + S-adenosyl-L-homocysteine [endoplasmic reticulum membrane] + phosphatidylcholine (1-16:0, 2-18:1) [endoplasmic reticulum membrane] | several | - | OPI3 | -
PC phospholipase B (1-16:0, 2-18:1), ER membrane (No1) | H2O [endoplasmic reticulum membrane] + phosphatidylcholine (1-16:0, 2-18:1) [endoplasmic reticulum membrane] + 1.4065e-07 prot_C4QVT9 [cytoplasm] → H+ [endoplasmic reticulum membrane] + oleate [endoplasmic reticulum membrane] + 1-acylglycerophosphocholine (16:0) [endoplasmic reticulum membrane] | several | - | NTE1 | -
LPC phospholipase B (16:0), ER membrane (No1) | H2O [endoplasmic reticulum membrane] + 1-acylglycerophosphocholine (16:0) [endoplasmic reticulum membrane] + 1.4065e-07 prot_C4QVT9 [cytoplasm] → H+ [endoplasmic reticulum membrane] + palmitate [endoplasmic reticulum membrane] + sn-glycero-3-phosphocholine [endoplasmic reticulum membrane] | several | - | NTE1 | -
PE methyltransferase (1-16:0, 2-18:1), ER membrane (No2) | 1.3623e-06 prot_C4R5S7 [cytoplasm] + pmet_r_2492 [endoplasmic reticulum membrane] → H+ [endoplasmic reticulum membrane] + S-adenosyl-L-homocysteine [endoplasmic reticulum membrane] + phosphatidyl-N-methylethanolamine (1-16:0, 2-18:1) [endoplasmic reticulum membrane] | several | - | OPI3 | -
cholinephosphotransferase (1-16:0, 2-18:1), ER membrane | diglyceride (1-16:0, 2-18:1) + CDP-choline → H+ + CMP + phosphatidylcholine (1-16:0, 2-18:1) | endoplasmic reticulum membrane | 2.7.8.1, 2.7.8.2 | EPT1 or CPT1 | -
CDP-diacylglycerol synthase (1-16:0, 2-18:1), ER membrane (No1) | H+ [endoplasmic reticulum membrane] + phosphatidate (1-16:0, 2-18:1) [endoplasmic reticulum membrane] + CTP [endoplasmic reticulum membrane] + 3.1141e-05 prot_C4R316 [cytoplasm] → diphosphate [endoplasmic reticulum membrane] + CDP-diacylglycerol (1-16:0, 2-18:1) [endoplasmic reticulum membrane] | several | - | CDS1 | -
PS synthase (1-16:0, 2-18:1), ER membrane (No1) | CDP-diacylglycerol (1-16:0, 2-18:1) [endoplasmic reticulum membrane] + L-serine [endoplasmic reticulum membrane] + 8.547e-07 prot_C4QX25 [cytoplasm] → H+ [endoplasmic reticulum membrane] + CMP [endoplasmic reticulum membrane] + phosphatidyl-L-serine (1-16:0, 2-18:1) [endoplasmic reticulum membrane] | several | - | CHO1 | -
CDP-diacylglycerol synthase (1-16:0, 2-18:1), ER membrane (reversible) (No1) | diphosphate [endoplasmic reticulum membrane] + CDP-diacylglycerol (1-16:0, 2-18:1) [endoplasmic reticulum membrane] + 3.1141e-05 prot_C4R316 [cytoplasm] → H+ [endoplasmic reticulum membrane] + phosphatidate (1-16:0, 2-18:1) [endoplasmic reticulum membrane] + CTP [endoplasmic reticulum membrane] | several | - | CDS1 | -
DAG kinase (1-16:1, 2-18:1), ER membrane | diglyceride (1-16:1, 2-18:1) + CTP → H+ + phosphatidate (1-16:1, 2-18:1) + CDP | endoplasmic reticulum membrane | 2.7.1.174 | DGK1 | -
PA phosphatase (1-16:1, 2-18:1), ER membrane | H2O + phosphatidate (1-16:1, 2-18:1) → phosphate + diglyceride (1-16:1, 2-18:1) | endoplasmic reticulum membrane | 3.1.3.4 | PAH1 | -
ethanolaminephosphotransferase (1-16:1, 2-18:1), ER membrane | diglyceride (1-16:1, 2-18:1) + CDP-ethanolamine → H+ + CMP + phosphatidylethanolamine (1-16:1, 2-18:1) | endoplasmic reticulum membrane | 2.7.8.1, 2.7.8.2 | EPT1 | -
PE methyltransferase (1-16:1, 2-18:1), ER membrane (arm) | S-adenosyl-L-methionine + phosphatidylethanolamine (1-16:1, 2-18:1) → pmet_r_2493 | endoplasmic reticulum membrane | - | CHO2 or OPI3 | -
PE methyltransferase (1-16:1, 2-18:1), ER membrane (No1) | 9.7012e-06 prot_C4QXE9 [cytoplasm] + pmet_r_2493 [endoplasmic reticulum membrane] → H+ [endoplasmic reticulum membrane] + S-adenosyl-L-homocysteine [endoplasmic reticulum membrane] + phosphatidyl-N-methylethanolamine (1-16:1, 2-18:1) [endoplasmic reticulum membrane] | several | - | CHO2 | -
phosphatidyl-N-methylethanolamine methyltransferase (1-16:1, 2-18:1), ER membrane (No1) | S-adenosyl-L-methionine [endoplasmic reticulum membrane] + phosphatidyl-N-methylethanolamine (1-16:1, 2-18:1) [endoplasmic reticulum membrane] + 1.3623e-06 prot_C4R5S7 [cytoplasm] → H+ [endoplasmic reticulum membrane] + S-adenosyl-L-homocysteine [endoplasmic reticulum membrane] + phosphatidyl-N,N-dimethylethanolamine (1-16:1, 2-18:1) [endoplasmic reticulum membrane] | several | - | OPI3 | -
phosphatidyl-N,N-dimethylethanolamine methyltransferase (1-16:1, 2-18:1), ER membrane (No1) | S-adenosyl-L-methionine [endoplasmic reticulum membrane] + phosphatidyl-N,N-dimethylethanolamine (1-16:1, 2-18:1) [endoplasmic reticulum membrane] + 1.3623e-06 prot_C4R5S7 [cytoplasm] → H+ [endoplasmic reticulum membrane] + S-adenosyl-L-homocysteine [endoplasmic reticulum membrane] + phosphatidylcholine (1-16:1, 2-18:1) [endoplasmic reticulum membrane] | several | - | OPI3 | -
PC phospholipase B (1-16:1, 2-18:1), ER membrane (No1) | H2O [endoplasmic reticulum membrane] + phosphatidylcholine (1-16:1, 2-18:1) [endoplasmic reticulum membrane] + 1.4065e-07 prot_C4QVT9 [cytoplasm] → H+ [endoplasmic reticulum membrane] + oleate [endoplasmic reticulum membrane] + 1-acylglycerophosphocholine (16:1) [endoplasmic reticulum membrane] | several | - | NTE1 | -
PE methyltransferase (1-16:1, 2-18:1), ER membrane (No2) | 1.3623e-06 prot_C4R5S7 [cytoplasm] + pmet_r_2493 [endoplasmic reticulum membrane] → H+ [endoplasmic reticulum membrane] + S-adenosyl-L-homocysteine [endoplasmic reticulum membrane] + phosphatidyl-N-methylethanolamine (1-16:1, 2-18:1) [endoplasmic reticulum membrane] | several | - | OPI3 | -
cholinephosphotransferase (1-16:1, 2-18:1), ER membrane | diglyceride (1-16:1, 2-18:1) + CDP-choline → H+ + CMP + phosphatidylcholine (1-16:1, 2-18:1) | endoplasmic reticulum membrane | 2.7.8.1, 2.7.8.2 | EPT1 or CPT1 | -
CDP-diacylglycerol synthase (1-16:1, 2-18:1), ER membrane (No1) | H+ [endoplasmic reticulum membrane] + phosphatidate (1-16:1, 2-18:1) [endoplasmic reticulum membrane] + CTP [endoplasmic reticulum membrane] + 3.1141e-05 prot_C4R316 [cytoplasm] → diphosphate [endoplasmic reticulum membrane] + CDP-diacylglycerol (1-16:1, 2-18:1) [endoplasmic reticulum membrane] | several | - | CDS1 | -
PS synthase (1-16:1, 2-18:1), ER membrane (No1) | CDP-diacylglycerol (1-16:1, 2-18:1) [endoplasmic reticulum membrane] + L-serine [endoplasmic reticulum membrane] + 8.547e-07 prot_C4QX25 [cytoplasm] → H+ [endoplasmic reticulum membrane] + CMP [endoplasmic reticulum membrane] + phosphatidyl-L-serine (1-16:1, 2-18:1) [endoplasmic reticulum membrane] | several | - | CHO1 | -
CDP-diacylglycerol synthase (1-16:1, 2-18:1), ER membrane (reversible) (No1) | diphosphate [endoplasmic reticulum membrane] + CDP-diacylglycerol (1-16:1, 2-18:1) [endoplasmic reticulum membrane] + 3.1141e-05 prot_C4R316 [cytoplasm] → H+ [endoplasmic reticulum membrane] + phosphatidate (1-16:1, 2-18:1) [endoplasmic reticulum membrane] + CTP [endoplasmic reticulum membrane] | several | - | CDS1 | -
DAG kinase (1-18:0, 2-18:1), ER membrane | diglyceride (1-18:0, 2-18:1) + CTP → H+ + phosphatidate (1-18:0, 2-18:1) + CDP | endoplasmic reticulum membrane | 2.7.1.174 | DGK1 | -
PA phosphatase (1-18:0, 2-18:1), ER membrane | H2O + phosphatidate (1-18:0, 2-18:1) → phosphate + diglyceride (1-18:0, 2-18:1) | endoplasmic reticulum membrane | 3.1.3.4 | PAH1 | -
ethanolaminephosphotransferase (1-18:0, 2-18:1), ER membrane | diglyceride (1-18:0, 2-18:1) + CDP-ethanolamine → H+ + CMP + phosphatidylethanolamine (1-18:0, 2-18:1) | endoplasmic reticulum membrane | 2.7.8.1, 2.7.8.2 | EPT1 | -
PE methyltransferase (1-18:0, 2-18:1), ER membrane (arm) | S-adenosyl-L-methionine + phosphatidylethanolamine (1-18:0, 2-18:1) → pmet_r_2494 | endoplasmic reticulum membrane | - | CHO2 or OPI3 | -
PE methyltransferase (1-18:0, 2-18:1), ER membrane (No1) | 9.7012e-06 prot_C4QXE9 [cytoplasm] + pmet_r_2494 [endoplasmic reticulum membrane] → H+ [endoplasmic reticulum membrane] + S-adenosyl-L-homocysteine [endoplasmic reticulum membrane] + phosphatidyl-N-methylethanolamine (1-18:0, 2-18:1) [endoplasmic reticulum membrane] | several | - | CHO2 | -
phosphatidyl-N-methylethanolamine methyltransferase (1-18:0, 2-18:1), ER membrane (No1) | S-adenosyl-L-methionine [endoplasmic reticulum membrane] + phosphatidyl-N-methylethanolamine (1-18:0, 2-18:1) [endoplasmic reticulum membrane] + 1.3623e-06 prot_C4R5S7 [cytoplasm] → H+ [endoplasmic reticulum membrane] + S-adenosyl-L-homocysteine [endoplasmic reticulum membrane] + phosphatidyl-N,N-dimethylethanolamine (1-18:0, 2-18:1) [endoplasmic reticulum membrane] | several | - | OPI3 | -
phosphatidyl-N,N-dimethylethanolamine methyltransferase (1-18:0, 2-18:1), ER membrane (No1) | S-adenosyl-L-methionine [endoplasmic reticulum membrane] + phosphatidyl-N,N-dimethylethanolamine (1-18:0, 2-18:1) [endoplasmic reticulum membrane] + 1.3623e-06 prot_C4R5S7 [cytoplasm] → H+ [endoplasmic reticulum membrane] + S-adenosyl-L-homocysteine [endoplasmic reticulum membrane] + phosphatidylcholine (1-18:0, 2-18:1) [endoplasmic reticulum membrane] | several | - | OPI3 | -
PC phospholipase B (1-18:0, 2-18:1), ER membrane (No1) | H2O [endoplasmic reticulum membrane] + phosphatidylcholine (1-18:0, 2-18:1) [endoplasmic reticulum membrane] + 1.4065e-07 prot_C4QVT9 [cytoplasm] → H+ [endoplasmic reticulum membrane] + oleate [endoplasmic reticulum membrane] + 1-acylglycerophosphocholine (18:0) [endoplasmic reticulum membrane] | several | - | NTE1 | -
PE methyltransferase (1-18:0, 2-18:1), ER membrane (No2) | 1.3623e-06 prot_C4R5S7 [cytoplasm] + pmet_r_2494 [endoplasmic reticulum membrane] → H+ [endoplasmic reticulum membrane] + S-adenosyl-L-homocysteine [endoplasmic reticulum membrane] + phosphatidyl-N-methylethanolamine (1-18:0, 2-18:1) [endoplasmic reticulum membrane] | several | - | OPI3 | -
cholinephosphotransferase (1-18:0, 2-18:1), ER membrane | diglyceride (1-18:0, 2-18:1) + CDP-choline → H+ + CMP + phosphatidylcholine (1-18:0, 2-18:1) | endoplasmic reticulum membrane | 2.7.8.1, 2.7.8.2 | EPT1 or CPT1 | -
CDP-diacylglycerol synthase (1-18:0, 2-18:1), ER membrane (No1) | H+ [endoplasmic reticulum membrane] + phosphatidate (1-18:0, 2-18:1) [endoplasmic reticulum membrane] + CTP [endoplasmic reticulum membrane] + 3.1141e-05 prot_C4R316 [cytoplasm] → diphosphate [endoplasmic reticulum membrane] + CDP-diacylglycerol (1-18:0, 2-18:1) [endoplasmic reticulum membrane] | several | - | CDS1 | -
PS synthase (1-18:0, 2-18:1), ER membrane (No1) | CDP-diacylglycerol (1-18:0, 2-18:1) [endoplasmic reticulum membrane] + L-serine [endoplasmic reticulum membrane] + 8.547e-07 prot_C4QX25 [cytoplasm] → H+ [endoplasmic reticulum membrane] + CMP [endoplasmic reticulum membrane] + phosphatidyl-L-serine (1-18:0, 2-18:1) [endoplasmic reticulum membrane] | several | - | CHO1 | -
CDP-diacylglycerol synthase (1-18:0, 2-18:1), ER membrane (reversible) (No1) | diphosphate [endoplasmic reticulum membrane] + CDP-diacylglycerol (1-18:0, 2-18:1) [endoplasmic reticulum membrane] + 3.1141e-05 prot_C4R316 [cytoplasm] → H+ [endoplasmic reticulum membrane] + phosphatidate (1-18:0, 2-18:1) [endoplasmic reticulum membrane] + CTP [endoplasmic reticulum membrane] | several | - | CDS1 | -
DAG kinase (1-18:1, 2-18:1), ER membrane | diglyceride (1-18:1, 2-18:1) + CTP → H+ + phosphatidate (1-18:1, 2-18:1) + CDP | endoplasmic reticulum membrane | 2.7.1.174 | DGK1 | -
PA phosphatase (1-18:1, 2-18:1), ER membrane | H2O + phosphatidate (1-18:1, 2-18:1) → phosphate + diglyceride (1-18:1, 2-18:1) | endoplasmic reticulum membrane | 3.1.3.4 | PAH1 | -
ethanolaminephosphotransferase (1-18:1, 2-18:1), ER membrane | diglyceride (1-18:1, 2-18:1) + CDP-ethanolamine → H+ + CMP + phosphatidylethanolamine (1-18:1, 2-18:1) | endoplasmic reticulum membrane | 2.7.8.1, 2.7.8.2 | EPT1 | -
PE methyltransferase (1-18:1, 2-18:1), ER membrane (arm) | S-adenosyl-L-methionine + phosphatidylethanolamine (1-18:1, 2-18:1) → pmet_r_2495 | endoplasmic reticulum membrane | - | CHO2 or OPI3 | -
PE methyltransferase (1-18:1, 2-18:1), ER membrane (No1) | 9.7012e-06 prot_C4QXE9 [cytoplasm] + pmet_r_2495 [endoplasmic reticulum membrane] → H+ [endoplasmic reticulum membrane] + S-adenosyl-L-homocysteine [endoplasmic reticulum membrane] + phosphatidyl-N-methylethanolamine (1-18:1, 2-18:1) [endoplasmic reticulum membrane] | several | - | CHO2 | -
phosphatidyl-N-methylethanolamine methyltransferase (1-18:1, 2-18:1), ER membrane (No1) | S-adenosyl-L-methionine [endoplasmic reticulum membrane] + phosphatidyl-N-methylethanolamine (1-18:1, 2-18:1) [endoplasmic reticulum membrane] + 1.3623e-06 prot_C4R5S7 [cytoplasm] → H+ [endoplasmic reticulum membrane] + S-adenosyl-L-homocysteine [endoplasmic reticulum membrane] + phosphatidyl-N,N-dimethylethanolamine (1-18:1, 2-18:1) [endoplasmic reticulum membrane] | several | - | OPI3 | -
phosphatidyl-N,N-dimethylethanolamine methyltransferase (1-18:1, 2-18:1), ER membrane (No1) | S-adenosyl-L-methionine [endoplasmic reticulum membrane] + phosphatidyl-N,N-dimethylethanolamine (1-18:1, 2-18:1) [endoplasmic reticulum membrane] + 1.3623e-06 prot_C4R5S7 [cytoplasm] → H+ [endoplasmic reticulum membrane] + S-adenosyl-L-homocysteine [endoplasmic reticulum membrane] + phosphatidylcholine (1-18:1, 2-18:1) [endoplasmic reticulum membrane] | several | - | OPI3 | -
PC phospholipase B (1-18:1, 2-18:1), ER membrane (No1) | H2O [endoplasmic reticulum membrane] + phosphatidylcholine (1-18:1, 2-18:1) [endoplasmic reticulum membrane] + 1.4065e-07 prot_C4QVT9 [cytoplasm] → H+ [endoplasmic reticulum membrane] + oleate [endoplasmic reticulum membrane] + 1-acylglycerophosphocholine (18:1) [endoplasmic reticulum membrane] | several | - | NTE1 | -
PE methyltransferase (1-18:1, 2-18:1), ER membrane (No2) | 1.3623e-06 prot_C4R5S7 [cytoplasm] + pmet_r_2495 [endoplasmic reticulum membrane] → H+ [endoplasmic reticulum membrane] + S-adenosyl-L-homocysteine [endoplasmic reticulum membrane] + phosphatidyl-N-methylethanolamine (1-18:1, 2-18:1) [endoplasmic reticulum membrane] | several | - | OPI3 | -
cholinephosphotransferase (1-18:1, 2-18:1), ER membrane | diglyceride (1-18:1, 2-18:1) + CDP-choline → H+ + CMP + phosphatidylcholine (1-18:1, 2-18:1) | endoplasmic reticulum membrane | 2.7.8.1, 2.7.8.2 | EPT1 or CPT1 | -
CDP-diacylglycerol synthase (1-18:1, 2-18:1), ER membrane (No1) | H+ [endoplasmic reticulum membrane] + phosphatidate (1-18:1, 2-18:1) [endoplasmic reticulum membrane] + CTP [endoplasmic reticulum membrane] + 3.1141e-05 prot_C4R316 [cytoplasm] → diphosphate [endoplasmic reticulum membrane] + CDP-diacylglycerol (1-18:1, 2-18:1) [endoplasmic reticulum membrane] | several | - | CDS1 | -
PS synthase (1-18:1, 2-18:1), ER membrane (No1) | CDP-diacylglycerol (1-18:1, 2-18:1) [endoplasmic reticulum membrane] + L-serine [endoplasmic reticulum membrane] + 8.547e-07 prot_C4QX25 [cytoplasm] → H+ [endoplasmic reticulum membrane] + CMP [endoplasmic reticulum membrane] + phosphatidyl-L-serine (1-18:1, 2-18:1) [endoplasmic reticulum membrane] | several | - | CHO1 | -
CDP-diacylglycerol synthase (1-18:1, 2-18:1), ER membrane (reversible) (No1) | diphosphate [endoplasmic reticulum membrane] + CDP-diacylglycerol (1-18:1, 2-18:1) [endoplasmic reticulum membrane] + 3.1141e-05 prot_C4R316 [cytoplasm] → H+ [endoplasmic reticulum membrane] + phosphatidate (1-18:1, 2-18:1) [endoplasmic reticulum membrane] + CTP [endoplasmic reticulum membrane] | several | - | CDS1 | -
ethanolaminephosphotransferase (1-16:0, 2-16:1), ER membrane | diglyceride (1-16:0, 2-16:1) + CDP-ethanolamine → H+ + CMP + phosphatidylethanolamine (1-16:0, 2-16:1) | endoplasmic reticulum membrane | 2.7.8.1, 2.7.8.2 | EPT1 | -
PE methyltransferase (1-16:0, 2-16:1), ER membrane (arm) | phosphatidylethanolamine (1-16:0, 2-16:1) + S-adenosyl-L-methionine → pmet_r_2488 | endoplasmic reticulum membrane | - | CHO2 or OPI3 | -
PE methyltransferase (1-16:0, 2-16:1), ER membrane (No1) | pmet_r_2488 [endoplasmic reticulum membrane] + 9.7012e-06 prot_C4QXE9 [cytoplasm] → H+ [endoplasmic reticulum membrane] + S-adenosyl-L-homocysteine [endoplasmic reticulum membrane] + phosphatidyl-N-methylethanolamine (1-16:0, 2-16:1) [endoplasmic reticulum membrane] | several | - | CHO2 | -
phosphatidyl-N-methylethanolamine methyltransferase (1-16:0, 2-16:1), ER membrane (No1) | S-adenosyl-L-methionine [endoplasmic reticulum membrane] + phosphatidyl-N-methylethanolamine (1-16:0, 2-16:1) [endoplasmic reticulum membrane] + 1.3623e-06 prot_C4R5S7 [cytoplasm] → H+ [endoplasmic reticulum membrane] + S-adenosyl-L-homocysteine [endoplasmic reticulum membrane] + phosphatidyl-N,N-dimethylethanolamine (1-16:0, 2-16:1) [endoplasmic reticulum membrane] | several | - | OPI3 | -
phosphatidyl-N,N-dimethylethanolamine methyltransferase (1-16:0, 2-16:1), ER membrane (No1) | S-adenosyl-L-methionine [endoplasmic reticulum membrane] + phosphatidyl-N,N-dimethylethanolamine (1-16:0, 2-16:1) [endoplasmic reticulum membrane] + 1.3623e-06 prot_C4R5S7 [cytoplasm] → H+ [endoplasmic reticulum membrane] + S-adenosyl-L-homocysteine [endoplasmic reticulum membrane] + phosphatidylcholine (1-16:0, 2-16:1) [endoplasmic reticulum membrane] | several | - | OPI3 | -

Subsystem: Glycerophospholipid metabolism